Pathway: Monobactam biosynthesis - Acinetobacter thermotolerans
KEGG pathway atv00261
Organism: Acinetobacter thermotolerans (Prokaryotes > Bacteria > other Gammaproteobacteria > Acinetobacter)
Genes are placed on KEGG's reference pathway by orthology. The organism may not use every step.
Only part of this genome's gene assignments is listed here.
Class: Metabolism > Biosynthesis of other secondary metabolites

Monobactams are beta-lactam antibiotics containing a monocyclic beta-lactam nucleus, which is structurally different from penicillin and cephalosporin core structures with another fused ring. This diagram shows biosynthesis of nocardicin A, a naturally occurring monobactam, via the pentapeptide formed by condensation of L-4-hydroxyphenylglycine (L-pHPG), L-arginine and L-serine. Other naturally occurring monobactams are also shown but the biosynthetic pathway is not yet fully characterized. Sulfazecin and other 3-aminomonobactamic acid derivatives are derived from serine or threonine, and tabtoxinine-beta-lactam is a phytotoxin. Aztreonam, a synthetic monobactam originally isolated as SQ 26,180 from Chromobacterium violaceum, is the first clinically used monobactam.

Reactions:
* Sulfate => Adenylyl sulfate. ATP + Sulfate <=> Diphosphate + Adenylyl sulfate (R00529, EC 2.7.7.4). Catalysed by sulfate adenylyltransferase subunit 1: cysN (ABEF79_11350); sulfate adenylyltransferase subunit 2: cysD (ABEF79_11355).
* Pyruvate + L-Aspartate 4-semialdehyde => (2S,4S)-4-Hydroxy-2,3,4,5-tetrahydrodipicolinate. L-Aspartate 4-semialdehyde + Pyruvate <=> (2S,4S)-4-Hydroxy-2,3,4,5-tetrahydrodipicolinate + H2O (R10147, EC 4.3.3.7). Catalysed by 4-hydroxy-tetrahydrodipicolinate synthase: dapA (ABEF79_00325).
* (2S,4S)-4-Hydroxy-2,3,4,5-tetrahydrodipicolinate => 2,3,4,5-Tetrahydrodipicolinate. 2,3,4,5-Tetrahydrodipicolinate + NAD+ + H2O <=> (2S,4S)-4-Hydroxy-2,3,4,5-tetrahydrodipicolinate + NADH + H+ (R04198, EC 1.17.1.8). Catalysed by 4-hydroxy-tetrahydrodipicolinate reductase: dapB (ABEF79_15835).
* (2S,4S)-4-Hydroxy-2,3,4,5-tetrahydrodipicolinate => 2,3,4,5-Tetrahydrodipicolinate. 2,3,4,5-Tetrahydrodipicolinate + NADP+ + H2O <=> (2S,4S)-4-Hydroxy-2,3,4,5-tetrahydrodipicolinate + NADPH + H+ (R04199, EC 1.17.1.8). Catalysed by 4-hydroxy-tetrahydrodipicolinate reductase: dapB.

Other genes on the map:
* asd (ABEF79_02035): aspartate-semialdehyde dehydrogenase [K00133; EC 1.2.1.11]
